Glycerol degradation via glycerol kinase pathway in Zooshikella ganghwensis

Class: Polyol metabolism. Proteins placed by automatic annotation (unreviewed entries).

Sub-pathway: sn-glycerol 3-phosphate from glycerol
Step 1 of 1: glycerol kinase (EC 2.7.1.30). Genes: glpK (B9G39_17990, A0A4P9VQW5)
  glycerol + ATP = sn-glycerol 3-phosphate + ADP + H(+) [RHEA:21644]
